Organism: Theobroma cacao
Source: PlantRegMap
Method: promoter scan with the factor's binding motif, no further support

Genes with the motif in their promoter (1420):
Thecc1EG031391, Thecc1EG025899, Thecc1EG040698, Thecc1EG016753, Thecc1EG015120, Thecc1EG004568, Thecc1EG036832, Thecc1EG021121, Thecc1EG019882, Thecc1EG009524, Thecc1EG006658, Thecc1EG007556, Thecc1EG000671, Thecc1EG015705, Thecc1EG029830, Thecc1EG025081, Thecc1EG035147, Thecc1EG025512, Thecc1EG043027, Thecc1EG029509, Thecc1EG022754, Thecc1EG000660, Thecc1EG020141, Thecc1EG010760, Thecc1EG012850,
Thecc1EG025495, Thecc1EG041338, Thecc1EG025025, Thecc1EG000893, Thecc1EG000633, Thecc1EG015459, Thecc1EG035190, Thecc1EG014749, Thecc1EG026987, Thecc1EG029115, Thecc1EG033815, Thecc1EG013790, Thecc1EG043414, Thecc1EG026518, Thecc1EG021502, Thecc1EG002729, Thecc1EG019132, Thecc1EG043415, Thecc1EG035319, Thecc1EG024639, Thecc1EG003907, Thecc1EG041790, Thecc1EG000776, Thecc1EG022197, Thecc1EG041444,
Thecc1EG021424, Thecc1EG014494, Thecc1EG044428, Thecc1EG004496, Thecc1EG012409, Thecc1EG016418, Thecc1EG021091, Thecc1EG046989, Thecc1EG021045, Thecc1EG008126, Thecc1EG028837, Thecc1EG021197, Thecc1EG037438, Thecc1EG044257, Thecc1EG029260, Thecc1EG030464, Thecc1EG042892, Thecc1EG036933, Thecc1EG042163, Thecc1EG024971, Thecc1EG004880, Thecc1EG028405, Thecc1EG020532, Thecc1EG005486, Thecc1EG000937,
Thecc1EG036195, Thecc1EG011305, Thecc1EG008076, Thecc1EG024362, Thecc1EG011176, Thecc1EG036856, Thecc1EG041919, Thecc1EG002307, Thecc1EG046826, Thecc1EG005018, Thecc1EG025172, Thecc1EG024355, Thecc1EG035015, Thecc1EG006901, Thecc1EG026152, Thecc1EG004020, Thecc1EG040932, Thecc1EG029857, Thecc1EG037873, Thecc1EG029668, Thecc1EG030305, Thecc1EG027292, Thecc1EG025393, Thecc1EG005795, Thecc1EG005545,
Thecc1EG029261, Thecc1EG037121, Thecc1EG030246, Thecc1EG013820, Thecc1EG034860, Thecc1EG032188, Thecc1EG007159, Thecc1EG041383, Thecc1EG034055, Thecc1EG046860, Thecc1EG040613, Thecc1EG040799, Thecc1EG011308, Thecc1EG041938, Thecc1EG046009, Thecc1EG038587, Thecc1EG019763, Thecc1EG032133, Thecc1EG011862, Thecc1EG016227, Thecc1EG004280, Thecc1EG015804, Thecc1EG021341, Thecc1EG022621, Thecc1EG031686,
Thecc1EG010980, Thecc1EG033734, Thecc1EG042785, Thecc1EG002124, Thecc1EG022331, Thecc1EG040933, Thecc1EG012326, Thecc1EG007349, Thecc1EG036860, Thecc1EG002457, Thecc1EG037399, Thecc1EG035094, Thecc1EG005248, Thecc1EG023089, Thecc1EG030862, Thecc1EG035956, Thecc1EG006414, Thecc1EG043401, Thecc1EG010996, Thecc1EG003905, Thecc1EG031604, Thecc1EG002805, Thecc1EG025500, Thecc1EG005898, Thecc1EG014809,
Thecc1EG029916, Thecc1EG028910, Thecc1EG015349, Thecc1EG025846, Thecc1EG012220, Thecc1EG011525, Thecc1EG040907, Thecc1EG022198, Thecc1EG005935, Thecc1EG000506, Thecc1EG029865, Thecc1EG031512, Thecc1EG011149, Thecc1EG042053, Thecc1EG001738, Thecc1EG045335, Thecc1EG001646, Thecc1EG006411, Thecc1EG016768, Thecc1EG037576, Thecc1EG034485, Thecc1EG005021, Thecc1EG040638, Thecc1EG017016, Thecc1EG011347,
Thecc1EG029646, Thecc1EG035316, Thecc1EG042127, Thecc1EG016767, Thecc1EG031381, Thecc1EG038241, Thecc1EG021875, Thecc1EG015816, Thecc1EG001733, Thecc1EG000926, Thecc1EG017015, Thecc1EG021067, Thecc1EG026547, Thecc1EG018191, Thecc1EG038277, Thecc1EG016483, Thecc1EG033777, Thecc1EG023509, Thecc1EG013800, Thecc1EG044729, Thecc1EG043657, Thecc1EG029589, Thecc1EG037585, Thecc1EG043801, Thecc1EG015376,
Thecc1EG000651, Thecc1EG028630, Thecc1EG021937, Thecc1EG005110, Thecc1EG020134, Thecc1EG026386, Thecc1EG007172, Thecc1EG005010, Thecc1EG007699, Thecc1EG004762, Thecc1EG045489, Thecc1EG018904, Thecc1EG034880, Thecc1EG024853, Thecc1EG006971, Thecc1EG005247, Thecc1EG044781, Thecc1EG022355, Thecc1EG001499, Thecc1EG039688, Thecc1EG022370, Thecc1EG029246, Thecc1EG008099, Thecc1EG014170, Thecc1EG043471,
Thecc1EG020114, Thecc1EG030352, Thecc1EG019451, Thecc1EG038191, Thecc1EG036805, Thecc1EG015703, Thecc1EG015166, Thecc1EG007062, Thecc1EG038342, Thecc1EG021697, Thecc1EG042203, Thecc1EG046785, Thecc1EG025497, Thecc1EG025924, Thecc1EG034993, Thecc1EG042183, Thecc1EG044654, Thecc1EG005245, Thecc1EG020266, Thecc1EG020756, Thecc1EG045121, Thecc1EG037906, Thecc1EG033747, Thecc1EG018989, Thecc1EG035278,
Thecc1EG035660, Thecc1EG019703, Thecc1EG016582, Thecc1EG000737, Thecc1EG007096, Thecc1EG007171, Thecc1EG019361, Thecc1EG005181, Thecc1EG035195, Thecc1EG029682, Thecc1EG023795, Thecc1EG021471, Thecc1EG022433, Thecc1EG001041, Thecc1EG041297, Thecc1EG028442, Thecc1EG037249, Thecc1EG030789, Thecc1EG015621, Thecc1EG011578, Thecc1EG036169, Thecc1EG020649, Thecc1EG045034, Thecc1EG039967, Thecc1EG005608,
Thecc1EG022189, Thecc1EG035513, Thecc1EG037631, Thecc1EG002988, Thecc1EG031104, Thecc1EG007178, Thecc1EG041337, Thecc1EG045344, Thecc1EG010144, Thecc1EG012711, Thecc1EG021134, Thecc1EG015119, Thecc1EG010320, Thecc1EG030681, Thecc1EG029073, Thecc1EG034495, Thecc1EG011827, Thecc1EG037637, Thecc1EG041959, Thecc1EG021657, Thecc1EG016478, Thecc1EG004169, Thecc1EG020433, Thecc1EG010250, Thecc1EG014608,
Thecc1EG026726, Thecc1EG037888, Thecc1EG011605, Thecc1EG003948, Thecc1EG010711, Thecc1EG037767, Thecc1EG043428, Thecc1EG014458, Thecc1EG004604, Thecc1EG000523, Thecc1EG020821, Thecc1EG015992, Thecc1EG022168, Thecc1EG022132, Thecc1EG012791, Thecc1EG040941, Thecc1EG001865, Thecc1EG035562, Thecc1EG017112, Thecc1EG004387, Thecc1EG016765, Thecc1EG004872, Thecc1EG038375, Thecc1EG028860, Thecc1EG018981,
Thecc1EG042106, Thecc1EG033937, Thecc1EG032120, Thecc1EG027305, Thecc1EG011618, Thecc1EG030537, Thecc1EG016669, Thecc1EG034853, Thecc1EG006606, Thecc1EG010550, Thecc1EG007232, Thecc1EG041870, Thecc1EG019131, Thecc1EG046933, Thecc1EG020345, Thecc1EG035141, Thecc1EG041605, Thecc1EG016255, Thecc1EG016830, Thecc1EG015337, Thecc1EG020443, Thecc1EG029887, Thecc1EG006622, Thecc1EG041906, Thecc1EG027773,
Thecc1EG021423, Thecc1EG028547, Thecc1EG015608, Thecc1EG023137, Thecc1EG001629, Thecc1EG038806, Thecc1EG005686, Thecc1EG042430, Thecc1EG046816, Thecc1EG004275, Thecc1EG030268, Thecc1EG029860, Thecc1EG016744, Thecc1EG044326, Thecc1EG005291, Thecc1EG047056, Thecc1EG019682, Thecc1EG038812, Thecc1EG037207, Thecc1EG037291, Thecc1EG033008, Thecc1EG015469, Thecc1EG034973, Thecc1EG030202, Thecc1EG004329,
Thecc1EG007667, Thecc1EG008611, Thecc1EG042003, Thecc1EG000672, Thecc1EG016026, Thecc1EG019323, Thecc1EG024873, Thecc1EG014484, Thecc1EG045180, Thecc1EG021785, Thecc1EG030377, Thecc1EG006826, Thecc1EG000736, Thecc1EG042587, Thecc1EG042135, Thecc1EG013823, Thecc1EG037799, Thecc1EG005677, Thecc1EG042967, Thecc1EG014863, Thecc1EG016568, Thecc1EG011974, Thecc1EG016233, Thecc1EG021778, Thecc1EG021387,
Thecc1EG019801, Thecc1EG015920, Thecc1EG036919, Thecc1EG039554, Thecc1EG018993, Thecc1EG026253, Thecc1EG005789, Thecc1EG022446, Thecc1EG037505, Thecc1EG010075, Thecc1EG001687, Thecc1EG015881, Thecc1EG034819, Thecc1EG018127, Thecc1EG006652, Thecc1EG020445, Thecc1EG032452, Thecc1EG010673, Thecc1EG016984, Thecc1EG038772, Thecc1EG027085, Thecc1EG021989, Thecc1EG031513, Thecc1EG027550, Thecc1EG006027,
Thecc1EG031113, Thecc1EG038132, Thecc1EG000971, Thecc1EG005122, Thecc1EG009148, Thecc1EG023801, Thecc1EG025116, Thecc1EG000405, Thecc1EG041984, Thecc1EG019372, Thecc1EG011892, Thecc1EG007583, Thecc1EG005058, Thecc1EG004627, Thecc1EG039837, Thecc1EG007624, Thecc1EG042277, Thecc1EG014299, Thecc1EG016751, Thecc1EG030649, Thecc1EG022010, Thecc1EG007350, Thecc1EG031775, Thecc1EG011922, Thecc1EG030064,
Thecc1EG019615, Thecc1EG008432, Thecc1EG010682, Thecc1EG002578, Thecc1EG008453, Thecc1EG016893, Thecc1EG011738, Thecc1EG037999, Thecc1EG026233, Thecc1EG019677, Thecc1EG042382, Thecc1EG005034, Thecc1EG017037, Thecc1EG005833, Thecc1EG043216, Thecc1EG034557, Thecc1EG022340, Thecc1EG038049, Thecc1EG026906, Thecc1EG042773, Thecc1EG040439, Thecc1EG012142, Thecc1EG021241, Thecc1EG044260, Thecc1EG034942,
Thecc1EG000809, Thecc1EG026754, Thecc1EG034463, Thecc1EG031704, Thecc1EG008446, Thecc1EG037501, Thecc1EG015749, Thecc1EG006527, Thecc1EG034087, Thecc1EG042590, Thecc1EG029716, Thecc1EG030165, Thecc1EG041895, Thecc1EG004006, Thecc1EG029681, Thecc1EG017164, Thecc1EG042816, Thecc1EG038129, Thecc1EG021327, Thecc1EG012133, Thecc1EG001080, Thecc1EG017111, Thecc1EG010522, Thecc1EG038839, Thecc1EG021705,
Thecc1EG028727, Thecc1EG021074, Thecc1EG033865, Thecc1EG042123, Thecc1EG034091, Thecc1EG021762, Thecc1EG030792, Thecc1EG014128, Thecc1EG033102, Thecc1EG022500, Thecc1EG029902, Thecc1EG005415, Thecc1EG035449, Thecc1EG026669, Thecc1EG036961, Thecc1EG011779, Thecc1EG011511, Thecc1EG003053, Thecc1EG022097, Thecc1EG000619, Thecc1EG042493, Thecc1EG029213, Thecc1EG002654, Thecc1EG016300, Thecc1EG027548,
Thecc1EG029068, Thecc1EG003712, Thecc1EG007482, Thecc1EG022303, Thecc1EG013943, Thecc1EG021986, Thecc1EG024214, Thecc1EG040176, Thecc1EG034531, Thecc1EG005396, Thecc1EG029065, Thecc1EG041816, Thecc1EG015242, Thecc1EG026610, Thecc1EG013867, Thecc1EG000045, Thecc1EG045262, Thecc1EG013626, Thecc1EG026165, Thecc1EG004958, Thecc1EG021912, Thecc1EG004951, Thecc1EG041809, Thecc1EG037921, Thecc1EG016247,
Thecc1EG034366, Thecc1EG026644, Thecc1EG016689, Thecc1EG016500, Thecc1EG041878, Thecc1EG005817, Thecc1EG020128, Thecc1EG038745, Thecc1EG010975, Thecc1EG006940, Thecc1EG032650, Thecc1EG038406, Thecc1EG000723, Thecc1EG026589, Thecc1EG019599, Thecc1EG000621, Thecc1EG026478, Thecc1EG020493, Thecc1EG022950, Thecc1EG021658, Thecc1EG015304, Thecc1EG034912, Thecc1EG029931, Thecc1EG046674, Thecc1EG008150,
Thecc1EG005689, Thecc1EG030021, Thecc1EG036963, Thecc1EG021967, Thecc1EG006778, Thecc1EG046018, Thecc1EG042225, Thecc1EG041310, Thecc1EG022491, Thecc1EG043659, Thecc1EG021910, Thecc1EG018712, Thecc1EG038031, Thecc1EG011255, Thecc1EG034232, Thecc1EG026939, Thecc1EG017892, Thecc1EG003534, Thecc1EG033298, Thecc1EG034612, Thecc1EG046914, Thecc1EG004246, Thecc1EG017644, Thecc1EG024797, Thecc1EG033979,
Thecc1EG034494, Thecc1EG022011, Thecc1EG005790, Thecc1EG001050, Thecc1EG047035, Thecc1EG038095, Thecc1EG024960, Thecc1EG005447, Thecc1EG001302, Thecc1EG016301, Thecc1EG014050, Thecc1EG000252, Thecc1EG040202, Thecc1EG020178, Thecc1EG004560, Thecc1EG021559, Thecc1EG041286, Thecc1EG021454, Thecc1EG004541, Thecc1EG042629, Thecc1EG037307, Thecc1EG007118, Thecc1EG016772, Thecc1EG036981, Thecc1EG009642,
Thecc1EG006302, Thecc1EG005643, Thecc1EG034666, Thecc1EG037632, Thecc1EG015612, Thecc1EG016075, Thecc1EG014215, Thecc1EG005710, Thecc1EG026437, Thecc1EG007374, Thecc1EG014301, Thecc1EG019173, Thecc1EG012768, Thecc1EG007717, Thecc1EG042497, Thecc1EG012286, Thecc1EG014735, Thecc1EG014962, Thecc1EG006185, Thecc1EG046945, Thecc1EG016736, Thecc1EG038366, Thecc1EG037694, Thecc1EG001517, Thecc1EG027369,
Thecc1EG003807, Thecc1EG034422, Thecc1EG009695, Thecc1EG018711, Thecc1EG021816, Thecc1EG019786, Thecc1EG033113, Thecc1EG026339, Thecc1EG025799, Thecc1EG029516, Thecc1EG020534, Thecc1EG038143, Thecc1EG016407, Thecc1EG011508, Thecc1EG029587, Thecc1EG004222, Thecc1EG025267, Thecc1EG043851, Thecc1EG013950, Thecc1EG000810, Thecc1EG025904, Thecc1EG010230, Thecc1EG035524, Thecc1EG006972, Thecc1EG022290,
Thecc1EG016291, Thecc1EG031126, Thecc1EG036500, Thecc1EG011889, Thecc1EG029961, Thecc1EG011803, Thecc1EG021588, Thecc1EG026765, Thecc1EG024085, Thecc1EG038644, Thecc1EG026986, Thecc1EG012023, Thecc1EG011433, Thecc1EG006625, Thecc1EG034525, Thecc1EG031233, Thecc1EG007142, Thecc1EG025809, Thecc1EG011854, Thecc1EG031484, Thecc1EG029570, Thecc1EG007181, Thecc1EG015309, Thecc1EG014985, Thecc1EG005488,
Thecc1EG029079, Thecc1EG041781, Thecc1EG044669, Thecc1EG036719, Thecc1EG039895, Thecc1EG006534, Thecc1EG019937, Thecc1EG029760, Thecc1EG000906, Thecc1EG012538, Thecc1EG026564, Thecc1EG014613, Thecc1EG039118, Thecc1EG036876, Thecc1EG036791, Thecc1EG028682, Thecc1EG037091, Thecc1EG046916, Thecc1EG022397, Thecc1EG014866, Thecc1EG035208, Thecc1EG008067, Thecc1EG007826, Thecc1EG017184, Thecc1EG007492,
Thecc1EG042151, Thecc1EG004658, Thecc1EG043097, Thecc1EG002435, Thecc1EG021782, Thecc1EG034489, Thecc1EG034265, Thecc1EG013994, Thecc1EG011855, Thecc1EG014761, Thecc1EG036992, Thecc1EG012024, Thecc1EG007088, Thecc1EG025173, Thecc1EG045544, Thecc1EG005714, Thecc1EG002784, Thecc1EG036637, Thecc1EG044182, Thecc1EG022640, Thecc1EG021467, Thecc1EG005306, Thecc1EG016574, Thecc1EG011977, Thecc1EG017118,
Thecc1EG006531, Thecc1EG003843, Thecc1EG042153, Thecc1EG037892, Thecc1EG022219, Thecc1EG005221, Thecc1EG018690, Thecc1EG028490, Thecc1EG030953, Thecc1EG029766, Thecc1EG043127, Thecc1EG007268, Thecc1EG004643, Thecc1EG024509, Thecc1EG022356, Thecc1EG034200, Thecc1EG022394, Thecc1EG001775, Thecc1EG030664, Thecc1EG004901, Thecc1EG023890, Thecc1EG045664, Thecc1EG034144, Thecc1EG022418, Thecc1EG002185,
Thecc1EG030954, Thecc1EG030036, Thecc1EG007057, Thecc1EG023741, Thecc1EG022977, Thecc1EG000740, Thecc1EG040741, Thecc1EG028132, Thecc1EG016198, Thecc1EG020766, Thecc1EG004922, Thecc1EG000812, Thecc1EG005392, Thecc1EG004534, Thecc1EG005901, Thecc1EG042661, Thecc1EG014795, Thecc1EG038688, Thecc1EG001868, Thecc1EG031287, Thecc1EG042691, Thecc1EG043416, Thecc1EG007767, Thecc1EG007276, Thecc1EG007223,
Thecc1EG046741, Thecc1EG024855, Thecc1EG000687, Thecc1EG029824, Thecc1EG027035, Thecc1EG037568, Thecc1EG032557, Thecc1EG025990, Thecc1EG013822, Thecc1EG020103, Thecc1EG042331, Thecc1EG033691, Thecc1EG021555, Thecc1EG004662, Thecc1EG020436, Thecc1EG020473, Thecc1EG028587, Thecc1EG021901, Thecc1EG033152, Thecc1EG041432, Thecc1EG037257, Thecc1EG005886, Thecc1EG042964, Thecc1EG037655, Thecc1EG005158,
Thecc1EG016591, Thecc1EG041470, Thecc1EG029438, Thecc1EG007437, Thecc1EG007713, Thecc1EG002117, Thecc1EG033953, Thecc1EG025708, Thecc1EG010344, Thecc1EG026702, Thecc1EG012815, Thecc1EG001498, Thecc1EG000738, Thecc1EG003626, Thecc1EG016042, Thecc1EG019172, Thecc1EG007752, Thecc1EG011155, Thecc1EG041557, Thecc1EG029515, Thecc1EG010930, Thecc1EG002752, Thecc1EG000835, Thecc1EG035220, Thecc1EG008595,
Thecc1EG015379, Thecc1EG002028, Thecc1EG029595, Thecc1EG036409, Thecc1EG029166, Thecc1EG015491, Thecc1EG030884, Thecc1EG019694, Thecc1EG008143, Thecc1EG001906, Thecc1EG027815, Thecc1EG030320, Thecc1EG016993, Thecc1EG014531, Thecc1EG025640, Thecc1EG012666, Thecc1EG037463, Thecc1EG011284, Thecc1EG025926, Thecc1EG034567, Thecc1EG025862, Thecc1EG014380, Thecc1EG016349, Thecc1EG037803, Thecc1EG016341,
Thecc1EG041220, Thecc1EG015943, Thecc1EG026387, Thecc1EG039452, Thecc1EG024548, Thecc1EG006783, Thecc1EG029854, Thecc1EG034865, Thecc1EG000116, Thecc1EG006354, Thecc1EG010501, Thecc1EG025980, Thecc1EG042227, Thecc1EG019005, Thecc1EG038167, Thecc1EG012047, Thecc1EG023399, Thecc1EG030693, Thecc1EG002379, Thecc1EG017347, Thecc1EG007084, Thecc1EG028791, Thecc1EG002168, Thecc1EG034308, Thecc1EG037071,
Thecc1EG001744, Thecc1EG041976, Thecc1EG019764, Thecc1EG005818, Thecc1EG036858, Thecc1EG040774, Thecc1EG019994, Thecc1EG012560, Thecc1EG007258, Thecc1EG031341, Thecc1EG000172, Thecc1EG007700, Thecc1EG021199, Thecc1EG008086, Thecc1EG013382, Thecc1EG037134, Thecc1EG029650, Thecc1EG038194, Thecc1EG043146, Thecc1EG030017, Thecc1EG038453, Thecc1EG001812, Thecc1EG004494, Thecc1EG000912, Thecc1EG037331,
Thecc1EG040384, Thecc1EG016091, Thecc1EG029699, Thecc1EG015151, Thecc1EG000195, Thecc1EG042017, Thecc1EG020923, Thecc1EG015718, Thecc1EG000691, Thecc1EG035182, Thecc1EG017094, Thecc1EG016393, Thecc1EG007024, Thecc1EG008841, Thecc1EG006886, Thecc1EG024932, Thecc1EG006699, Thecc1EG043130, Thecc1EG005750, Thecc1EG004538, Thecc1EG000989, Thecc1EG032121, Thecc1EG044392, Thecc1EG040901, Thecc1EG022493,
Thecc1EG025047, Thecc1EG032600, Thecc1EG014750, Thecc1EG014707, Thecc1EG025027, Thecc1EG018701, Thecc1EG020992, Thecc1EG028479, Thecc1EG015332, Thecc1EG017427, Thecc1EG041499, Thecc1EG015766, Thecc1EG016732, Thecc1EG006727, Thecc1EG007539, Thecc1EG024758, Thecc1EG005487, Thecc1EG007247, Thecc1EG014044, Thecc1EG019672, Thecc1EG005949, Thecc1EG037660, Thecc1EG023958, Thecc1EG021198, Thecc1EG014472,
Thecc1EG003810, Thecc1EG016202, Thecc1EG005157, Thecc1EG014934, Thecc1EG010661, Thecc1EG015609, Thecc1EG011067, Thecc1EG031483, Thecc1EG045592, Thecc1EG032670, Thecc1EG009409, Thecc1EG009367, Thecc1EG001686, Thecc1EG006513, Thecc1EG005606, Thecc1EG029804, Thecc1EG016997, Thecc1EG007549, Thecc1EG009901, Thecc1EG038435, Thecc1EG041741, Thecc1EG021044, Thecc1EG020568, Thecc1EG000618, Thecc1EG000739,
Thecc1EG029219, Thecc1EG000693, Thecc1EG036840, Thecc1EG002926, Thecc1EG010585, Thecc1EG033549, Thecc1EG041446, Thecc1EG035243, Thecc1EG034855, Thecc1EG024419, Thecc1EG026645, Thecc1EG016928, Thecc1EG002057, Thecc1EG041829, Thecc1EG033540, Thecc1EG032277, Thecc1EG044963, Thecc1EG042155, Thecc1EG027401, Thecc1EG037563, Thecc1EG005322, Thecc1EG033645, Thecc1EG003074, Thecc1EG031201, Thecc1EG021052,
Thecc1EG046420, Thecc1EG026322, Thecc1EG009418, Thecc1EG005492, Thecc1EG014659, Thecc1EG005877, Thecc1EG042001, Thecc1EG013908, Thecc1EG005460, Thecc1EG024201, Thecc1EG041676, Thecc1EG028851, Thecc1EG001952, Thecc1EG033994, Thecc1EG034120, Thecc1EG029423, Thecc1EG005820, Thecc1EG006158, Thecc1EG006529, Thecc1EG014905, Thecc1EG021501, Thecc1EG038203, Thecc1EG042282, Thecc1EG011195, Thecc1EG042204,
Thecc1EG011817, Thecc1EG000663, Thecc1EG037964, Thecc1EG024180, Thecc1EG000571, Thecc1EG008270, Thecc1EG016309, Thecc1EG016363, Thecc1EG024563, Thecc1EG001647, Thecc1EG021527, Thecc1EG038258, Thecc1EG015219, Thecc1EG012147, Thecc1EG016687, Thecc1EG010393, Thecc1EG027862, Thecc1EG021792, Thecc1EG006004, Thecc1EG001949, Thecc1EG012838, Thecc1EG030160, Thecc1EG007630, Thecc1EG021181, Thecc1EG036814,
Thecc1EG039855, Thecc1EG009681, Thecc1EG006156, Thecc1EG015942, Thecc1EG034774, Thecc1EG013063, Thecc1EG002179, Thecc1EG028740, Thecc1EG022063, Thecc1EG018765, Thecc1EG029031, Thecc1EG038202, Thecc1EG012358, Thecc1EG019070, Thecc1EG015378, Thecc1EG029853, Thecc1EG037466, Thecc1EG041529, Thecc1EG022501, Thecc1EG041647, Thecc1EG042327, Thecc1EG038253, Thecc1EG037858, Thecc1EG034339, Thecc1EG044398,
Thecc1EG002566, Thecc1EG001398, Thecc1EG033803, Thecc1EG020211, Thecc1EG046998, Thecc1EG040239, Thecc1EG035351, Thecc1EG030309, Thecc1EG011754, Thecc1EG034733, Thecc1EG015582, Thecc1EG000620, Thecc1EG005451, Thecc1EG031363, Thecc1EG021804, Thecc1EG038175, Thecc1EG004991, Thecc1EG013300, Thecc1EG015416, Thecc1EG005274, Thecc1EG045491, Thecc1EG034054, Thecc1EG041873, Thecc1EG033009, Thecc1EG020874,
Thecc1EG029245, Thecc1EG041544, Thecc1EG027486, Thecc1EG039595, Thecc1EG037041, Thecc1EG041388, Thecc1EG045266, Thecc1EG029802, Thecc1EG022074, Thecc1EG016647, Thecc1EG004959, Thecc1EG007275, Thecc1EG020268, Thecc1EG034368, Thecc1EG015334, Thecc1EG015782, Thecc1EG020717, Thecc1EG010629, Thecc1EG022082, Thecc1EG043681, Thecc1EG001184, Thecc1EG046832, Thecc1EG022067, Thecc1EG033406, Thecc1EG017297,
Thecc1EG021466, Thecc1EG026028, Thecc1EG021054, Thecc1EG021990, Thecc1EG017085, Thecc1EG026936, Thecc1EG045890, Thecc1EG034108, Thecc1EG016496, Thecc1EG022003, Thecc1EG031065, Thecc1EG037465, Thecc1EG015513, Thecc1EG000661, Thecc1EG014858, Thecc1EG021526, Thecc1EG000348, Thecc1EG013758, Thecc1EG021206, Thecc1EG043355, Thecc1EG047097, Thecc1EG008431, Thecc1EG033981, Thecc1EG026431, Thecc1EG012362,
Thecc1EG017204, Thecc1EG033785, Thecc1EG044165, Thecc1EG034607, Thecc1EG021205, Thecc1EG037368, Thecc1EG023913, Thecc1EG047078, Thecc1EG021554, Thecc1EG021577, Thecc1EG008873, Thecc1EG019500, Thecc1EG011192, Thecc1EG021985, Thecc1EG007740, Thecc1EG035886, Thecc1EG006951, Thecc1EG025914, Thecc1EG034095, Thecc1EG031346, Thecc1EG000015, Thecc1EG001008, Thecc1EG015815, Thecc1EG002413, Thecc1EG038242,
Thecc1EG029106, Thecc1EG010284, Thecc1EG024943, Thecc1EG015368, Thecc1EG005967, Thecc1EG004894, Thecc1EG037677, Thecc1EG042034, Thecc1EG045543, Thecc1EG027350, Thecc1EG011741, Thecc1EG015443, Thecc1EG033982, Thecc1EG000887, Thecc1EG029683, Thecc1EG000038, Thecc1EG004992, Thecc1EG028939, Thecc1EG020859, Thecc1EG002434, Thecc1EG004463, Thecc1EG011123, Thecc1EG026761, Thecc1EG011775, Thecc1EG006533,
Thecc1EG016612, Thecc1EG034636, Thecc1EG007807, Thecc1EG021013, Thecc1EG024019, Thecc1EG034487, Thecc1EG034606, Thecc1EG042609, Thecc1EG009557, Thecc1EG031625, Thecc1EG007327, Thecc1EG025341, Thecc1EG015725, Thecc1EG006186, Thecc1EG011720, Thecc1EG005064, Thecc1EG037819, Thecc1EG009683, Thecc1EG031607, Thecc1EG032378, Thecc1EG002839, Thecc1EG018126, Thecc1EG021764, Thecc1EG033297, Thecc1EG043041,
Thecc1EG021342, Thecc1EG005712, Thecc1EG020661, Thecc1EG033402, Thecc1EG005332, Thecc1EG036823, Thecc1EG006344, Thecc1EG007906, Thecc1EG015408, Thecc1EG008314, Thecc1EG037492, Thecc1EG037602, Thecc1EG011335, Thecc1EG014859, Thecc1EG034103, Thecc1EG033021, Thecc1EG016048, Thecc1EG017480, Thecc1EG021180, Thecc1EG024921, Thecc1EG035317, Thecc1EG017861, Thecc1EG002172, Thecc1EG020060, Thecc1EG031776,
Thecc1EG004029, Thecc1EG014935, Thecc1EG041972, Thecc1EG034243, Thecc1EG010912, Thecc1EG045887, Thecc1EG021696, Thecc1EG005349, Thecc1EG024972, Thecc1EG021976, Thecc1EG015672, Thecc1EG036408, Thecc1EG005262, Thecc1EG006623, Thecc1EG029828, Thecc1EG005482, Thecc1EG006984, Thecc1EG020626, Thecc1EG038254, Thecc1EG007083, Thecc1EG016392, Thecc1EG041105, Thecc1EG034750, Thecc1EG036197, Thecc1EG005951,
Thecc1EG021355, Thecc1EG002199, Thecc1EG029320, Thecc1EG009924, Thecc1EG030005, Thecc1EG030074, Thecc1EG043120, Thecc1EG043533, Thecc1EG006601, Thecc1EG016169, Thecc1EG028515, Thecc1EG024417, Thecc1EG025449, Thecc1EG038548, Thecc1EG012896, Thecc1EG020969, Thecc1EG005053, Thecc1EG004349, Thecc1EG006898, Thecc1EG026036, Thecc1EG004874, Thecc1EG022005, Thecc1EG005664, Thecc1EG006386, Thecc1EG027742,
Thecc1EG020437, Thecc1EG042961, Thecc1EG037410, Thecc1EG012321, Thecc1EG022133, Thecc1EG034304, Thecc1EG021196, Thecc1EG016022, Thecc1EG029105, Thecc1EG001144, Thecc1EG006662, Thecc1EG021210, Thecc1EG036196, Thecc1EG015340, Thecc1EG042369, Thecc1EG019724, Thecc1EG028081, Thecc1EG037810, Thecc1EG036942, Thecc1EG027449, Thecc1EG032411, Thecc1EG030818, Thecc1EG023189, Thecc1EG020968, Thecc1EG014532,
Thecc1EG030793, Thecc1EG004297, Thecc1EG015687, Thecc1EG034213, Thecc1EG035641, Thecc1EG029972, Thecc1EG027303, Thecc1EG001388, Thecc1EG035046, Thecc1EG029315, Thecc1EG041236, Thecc1EG032001, Thecc1EG015836, Thecc1EG006828, Thecc1EG047031, Thecc1EG005622, Thecc1EG034286, Thecc1EG021051, Thecc1EG018320, Thecc1EG045292, Thecc1EG011828, Thecc1EG034622, Thecc1EG029272, Thecc1EG018124, Thecc1EG020277,
Thecc1EG000813, Thecc1EG029127, Thecc1EG029805, Thecc1EG000399, Thecc1EG015328, Thecc1EG028763, Thecc1EG041430, Thecc1EG034019, Thecc1EG016460, Thecc1EG019425, Thecc1EG013824, Thecc1EG035113, Thecc1EG041711, Thecc1EG011826, Thecc1EG021431, Thecc1EG029976, Thecc1EG006343, Thecc1EG036579, Thecc1EG025278, Thecc1EG021938, Thecc1EG022423, Thecc1EG025196, Thecc1EG025008, Thecc1EG021011, Thecc1EG038478,
Thecc1EG000355, Thecc1EG037398, Thecc1EG031370, Thecc1EG035034, Thecc1EG012821, Thecc1EG041268, Thecc1EG028828, Thecc1EG015431, Thecc1EG000039, Thecc1EG006020, Thecc1EG029751, Thecc1EG042362, Thecc1EG015245, Thecc1EG035439, Thecc1EG041633, Thecc1EG021152, Thecc1EG014256, Thecc1EG039393, Thecc1EG030414, Thecc1EG021184

Regulon: Thecc1EG011752 targets
